Organism: Gibbsiella quercinecans FRB97, genome GCF_002291425.1 (Gammaproteobacteria); 9 of 13 orthologous groups of one pathway present.

- PanB, Ketopantoate hydroxymethyltransferase (COG0413; EC 2.1.2.11): AWC35_RS16470 (WP_095847309.1, 264 aa)
- PanE, Ketopantoate reductase (COG1893; EC 1.1.1.169): AWC35_RS03055 (WP_095848886.1, 304 aa), AWC35_RS06695 (WP_095845615.1, 303 aa), AWC35_RS21145 (WP_095848123.1, 296 aa)
- PanD, Aspartate 1-decarboxylase (COG0853; EC 4.1.1.11): AWC35_RS16460 (WP_095847307.1, 126 aa)
- GadA, Aspartate 1-decarboxylase (COG0076; EC 4.1.1.11): AWC35_RS02725 (WP_095844928.1, 470 aa)
- PanC, Pantothenate synthetase (pantoate--beta-alanine ligase, AMP-forming) (COG0414; EC 6.3.2.1): AWC35_RS16465 (WP_095847308.1, 284 aa)
- CoaA, Pantothenate kinase (COG1072; EC 2.7.1.33): AWC35_RS10485 (WP_095846275.1, 316 aa)
- CoaBC, Phosphopantothenoylcysteine synthetase (COG0452; EC 4.1.1.36;EC 6.3.2.5): AWC35_RS12305 (WP_165907125.1, 405 aa)
- CoaD, Phosphopantetheine adenylyltransferase (COG0669; EC 2.7.7.3): AWC35_RS12330 (WP_095846594.1, 161 aa)
- CoaE, Dephospho-CoA kinase (COG0237; EC 2.7.1.24): AWC35_RS08740 (WP_095845974.1, 207 aa)
Not found in this genome: aPPS (COG1701), PanK (COG5146), PoK (COG1829), CAB4 (COG1019)

Pathway or system: Pantothenate/CoA biosynthesis.
